MapMan bin: Photosynthesis > calvin cycle > fructose-1,6-bisphosphatase
Species: Manihot esculenta
Database: MapMan bin assignment (MapMan store resource 540)
Identifier: 1.2.6
Parent bin: Photosynthesis > calvin cycle

Genes assigned to this bin (2):
- LOC110620092 (fructose-1,6-bisphosphatase, chloroplastic)
- LOC110622951 (fructose-1,6-bisphosphatase, chloroplastic)
